Organism: Spirodela polyrhiza
Source: MapMan bin assignment (PLAZA 5.0)

Genes assigned to this bin (2):
- Spipo16G0008300
- Spipo17G0016200

MapMan bin: Chromatin organisation > post-translational histone modification > histone lysine methylation > class-IV histone methyltransferase (ATXR)
Identifier: 12.3.3.5
Parent bin: Chromatin organisation > post-translational histone modification > histone lysine methylation
